One subsystem of EMBL GEMs Dechloromonas agitata is5, a genome-scale metabolic model of Dechloromonas agitata is5: 47 reactions and 51 genes.
The model file names no subsystems; reactions are grouped by the subsystem or pathway that their identifiers have in BiGG, VMH, KEGG or MetaCyc, so a group may be only a fragment of its pathway.

1. Arabinose-5-phosphate isomerase, EC 5.3.1.13
   D-Ribulose 5-phosphate <-> D-Arabinose 5-phosphate  (cytosol)
   Genes: WP_027457708.1 or WP_027458186.1

2. N-acetylmuramate 6-phosphate hydrolase, EC 4.2.1.126
   N-acetylmuramate 6-phosphate + H2O -> N-Acetyl-D-glucosamine 6-phosphate + D-Lactate  (cytosol)

3. Aldehyde dehydrogenase (acetaldehyde, NAD), EC 1.2.1.5
   Acetaldehyde + H2O + Nicotinamide adenine dinucleotide -> Acetate + 2 H+ + Nicotinamide adenine dinucleotide - reduced  (cytosol)
   Genes: WP_027456448.1 or WP_027456475.1 or WP_027457883.1

4. Aldehyde dehydrogenase (acetaldehyde, NADP), EC 1.2.1.5
   Acetaldehyde + H2O + Nicotinamide adenine dinucleotide phosphate -> Acetate + 2 H+ + Nicotinamide adenine dinucleotide phosphate - reduced  (cytosol)
   Genes: WP_027457883.1

5. Aldehyde dehydrogenase (propanal, NADP)
   H2O + Nicotinamide adenine dinucleotide phosphate + Propanal -> 2 H+ + Nicotinamide adenine dinucleotide phosphate - reduced + Propionate (n-C3:0)  (cytosol)
   Genes: WP_027457883.1

6. Acetate-CoA ligase (ADP-forming), EC 6.2.1.13
   ATP + Coenzyme A + Propionate (n-C3:0) -> ADP + Phosphate + Propanoyl-CoA  (cytosol)
   Genes: WP_027458181.1 or WP_027458998.1

7. 2-methylcitrate synthase, EC 2.3.3.5
   H2O + Oxaloacetate + Propanoyl-CoA -> 2-Methylcitrate + Coenzyme A + H+  (cytosol)

8. 2-methylcitrate dehydratase, EC 4.2.1.79
   2-Methylcitrate -> Cis-2-Methylaconitate + H2O  (cytosol)

9. 2-methylisocitrate dehydratase, EC 4.2.1.99
   Cis-2-Methylaconitate + H2O <-> Methylisocitrate  (cytosol)
   Genes: WP_027458076.1

10. Methylisocitrate lyase, EC 4.1.3.30
   Methylisocitrate <-> Pyruvate + Succinate  (cytosol)

11. 3-oxoacid CoA-transferase (Succinyl-CoA: 3-methylbutanoate)
   Succinyl-CoA + 3-Methylbutanoic acid <-> Succinate + Isovaleryl-CoA  (cytosol)
   Genes: WP_027456711.1

12. 4-methyl-2-oxopentaoate dehydrogenase (ferredoxin)
   4-Methyl-2-oxopentanoate + Coenzyme A + Ferredoxin (oxidized form 4:2) <-> CO2 + H+ + Isovaleryl-CoA + Ferredoxin (reduced form 4:2)  (cytosol)

13. 3-methyl-2-oxopentanoate dehydrogenase (ferredoxin)
   (S)-3-Methyl-2-oxopentanoate + Coenzyme A + Ferredoxin (oxidized form 4:2) <-> CO2 + H+ + 2-Methylbutanoyl-CoA + Ferredoxin (reduced form 4:2)  (cytosol)

14. Propanoyl-CoA: succinate CoA-transferase, EC 2.8.3.1
   Propanoyl-CoA + Succinate -> Propionate (n-C3:0) + Succinyl-CoA  (cytosol)
   Genes: WP_027458159.1

15. Propionate kinase, EC 2.7.2.15
   ADP + Propanoyl phosphate <-> ATP + Propionate (n-C3:0)  (cytosol)
   Genes: WP_010792654.1 or WP_027457851.1 or WP_027458048.1

16. Methylmalonyl-CoA mutase
   Succinyl-CoA -> (S)-Methylmalonyl-CoA  (cytosol)
   Genes: WP_027457187.1

17. Methylmalonyl-CoA decarboxylase, EC 4.1.1.9
   H+ + (S)-Methylmalonyl-CoA -> CO2 + Propanoyl-CoA  (cytosol)

18. Phosphate acetyltransferase, EC 2.3.1.8
   Phosphate + Propanoyl-CoA -> Coenzyme A + Propanoyl phosphate  (cytosol)

19. Methylmalonyl-CoA epimerase, EC 5.1.99.1
   (R)-Methylmalonyl-CoA <-> (S)-Methylmalonyl-CoA  (cytosol)
   Genes: WP_035854428.1

20. Methylmalonyl-CoA mutase, EC 5.4.99.2
   Succinyl-CoA -> (R)-Methylmalonyl-CoA  (cytosol)
   Genes: WP_027457187.1

21. L-fucose isomerase, EC 5.3.1.3
   D Arabinose <-> D-Ribulose  (cytosol)
   Genes: WP_027458536.1

22. 3,5-cyclic-nucleotide phosphodiesterase
   H2O + Cyclic diguanosine monophosphate -> H+ + 5-Phosphoguanylyl(3->5)guanosine  (cytosol)
   Genes: WP_027456507.1 or WP_027457815.1 or WP_027457849.1 or WP_027458814.1 or WP_027459218.1 or WP_035854470.1 or WP_035854636.1 or WP_035854801.1 or WP_051453156.1 or WP_084019611.1 or WP_088177873.1

23. Glycerol-3-phosphate dehydrogenase (NADP), EC 1.1.1.94
   Glycerol 3-phosphate + Nicotinamide adenine dinucleotide phosphate <-> Dihydroxyacetone phosphate + H+ + Nicotinamide adenine dinucleotide phosphate - reduced  (cytosol)
   Genes: WP_027457549.1

24. Hexokinase (D-fructose:ATP), EC 2.7.1.4
   ATP + D-Fructose -> ADP + D-Fructose 6-phosphate + H+  (cytosol)
   Genes: WP_084019558.1

25. Hydroxypyruvate isomerase, EC 5.3.1.22
   Hydroxypyruvate <-> 2-Hydroxy-3-oxopropanoate  (cytosol)
   Genes: WP_027456235.1

26. Tartronate semialdehyde reductase, EC 1.1.1.60
   2-Hydroxy-3-oxopropanoate + H+ + Nicotinamide adenine dinucleotide - reduced <-> (R)-Glycerate + Nicotinamide adenine dinucleotide  (cytosol)
   Genes: WP_027457771.1 or WP_027457772.1

27. Hydroxypyruvate reductase (NADH), EC 1.1.1.81
   H+ + Hydroxypyruvate + Nicotinamide adenine dinucleotide - reduced -> (R)-Glycerate + Nicotinamide adenine dinucleotide  (cytosol)
   Genes: WP_027456447.1 or WP_027458818.1

28. Hydroxypyruvate reductase (NADPH), EC 1.1.1.81
   H+ + Hydroxypyruvate + Nicotinamide adenine dinucleotide phosphate - reduced -> (R)-Glycerate + Nicotinamide adenine dinucleotide phosphate  (cytosol)
   Genes: WP_027458818.1

29. Lactaldehyde dehydrogenase, EC 1.2.1.22
   H2O + L-Lactaldehyde + Nicotinamide adenine dinucleotide -> 2 H+ + L-Lactate + Nicotinamide adenine dinucleotide - reduced  (cytosol)
   Genes: WP_027457883.1

30. Lacaldehyde reductase (S-propane-1,2-diol forming), EC 1.1.1.77
   H+ + L-Lactaldehyde + Nicotinamide adenine dinucleotide - reduced <-> (S)-Propane-1,2-diol + Nicotinamide adenine dinucleotide  (cytosol)

31. Malate decarboxylating oxidoreductase (decarboxylating), EC 1.1.1.83
   D-Malate + Nicotinamide adenine dinucleotide -> CO2 + Nicotinamide adenine dinucleotide - reduced + Pyruvate  (cytosol)
   Genes: WP_027457914.1

32. Phenylacetate-CoA ligase, EC 6.2.1.30
   ATP + Coenzyme A + Phenylacetic acid -> AMP + Phenylacetyl-CoA + Diphosphate  (cytosol)
   Genes: WP_027457752.1

33. Ring 1,2-phenylacetyl-CoA epoxidase (NADPH)
   H+ + Nicotinamide adenine dinucleotide phosphate - reduced + O2 + Phenylacetyl-CoA -> H2O + Nicotinamide adenine dinucleotide phosphate + Ring 1,2-epoxyphenylacetyl-CoA  (cytosol)

34. Ring 1,2-epoxyphenylacetyl-CoA isomerase (oxepin-CoA forming)
   Ring 1,2-epoxyphenylacetyl-CoA <-> 2-oxepin-2(3H)-ylideneacetyl-CoA  (cytosol)
   Genes: WP_027456474.1

35. Oxepin-CoA hydrolase/ 3-oxo-5,6-dehydrosuberyl-CoA semialdehyde dehydrogenase (NADP+)
   2-oxepin-2(3H)-ylideneacetyl-CoA + 2 H2O + Nicotinamide adenine dinucleotide phosphate -> 3-oxo-5,6-dehydrosuberyl-CoA + 2 H+ + Nicotinamide adenine dinucleotide phosphate - reduced  (cytosol)
   Genes: WP_027459009.1

36. 3-oxo-5,6-dehydrosuberyl-CoA thiolase, EC 2.3.1.223
   3-oxo-5,6-dehydrosuberyl-CoA + Coenzyme A -> 2,3-dehydroadipyl-CoA + Acetyl-CoA  (cytosol)
   Genes: (WP_027456470.1 and WP_027456474.1) or (WP_027456474.1 and WP_035854742.1)

37. 2,3-dehydroadipyl-CoA hydratase, EC 4.2.1.17
   2,3-dehydroadipyl-CoA + H2O <-> (3S)-3-Hydroxyadipyl-CoA  (cytosol)
   Genes: WP_027457501.1 or WP_027458116.1

38. 3-hydroxyadipyl-CoA dehydrogenase (NAD+), EC 1.1.1.35
   (3S)-3-Hydroxyadipyl-CoA + Nicotinamide adenine dinucleotide <-> H+ + Nicotinamide adenine dinucleotide - reduced + 3-Oxoadipyl-CoA  (cytosol)

39. Phosphoglycolate phosphatase, EC 3.1.3.18
   2-Phosphoglycolate + H2O -> Glycolate + Phosphate  (cytosol)
   Genes: WP_035854633.1 or WP_035854949.1

40. Glycolate oxidase
   Glycolate + Ubiquinone-8 -> Glyoxylate + Ubiquinol-8  (cytosol)

41. Phosphoglucomutase, EC 5.4.2.5
   D-Glucose 1-phosphate <-> D-Glucose 6-phosphate  (cytosol)
   Genes: WP_027457562.1

42. Phosphomannomutase, EC 5.4.2.8
   D-Mannose 1-phosphate <-> D-Mannose 6-phosphate  (cytosol)
   Genes: WP_027459217.1

43. Ribose 1-phosphokinase
   ATP + Alpha-D-Ribose 1-phosphate -> ADP + H+ + D-Ribose 1,5-bisphosphate  (cytosol)

44. Ribose-1,5-bisphosphokinase, EC 2.7.4.23
   ATP + D-Ribose 1,5-bisphosphate -> ADP + 5-Phospho-alpha-D-ribose 1-diphosphate  (cytosol)
   Genes: WP_027456986.1

45. UDPglucose 4-epimerase, EC 5.1.3.2
   UDPglucose <-> UDPgalactose  (cytosol)
   Genes: WP_027456714.1 or WP_027457377.1 or WP_027458958.1

46. Formyl-CoA Transferase, EC 2.8.3.16
   Formyl-CoA + Oxalate <-> Formate + Oxalyl-CoA  (cytosol)
   Genes: WP_027459104.1

47. Oxalyl-CoA decarboxylase, EC 4.1.1.8
   H+ + Oxalyl-CoA -> CO2 + Formyl-CoA  (cytosol)

Subsystem: Alternate Carbon Metabolism